One subsystem of Gut microbiome atlas model msp_1405, a genome-scale metabolic model of unclassified Lachnospiraceae (metagenomic species pangenome msp_1405): 12 reactions.
The model file names no subsystems; reactions are grouped by the subsystem or pathway that their identifiers have in BiGG, VMH, KEGG or MetaCyc, so a group may be only a fragment of its pathway.

1. L-Tyrosine:tRNA(Tyr) ligase (AMP-forming), EC 6.1.1.1
   ATP + H+ + L-Tyrosine + tRNA(Tyr) -> PPi + AMP + L-Tyrosyl-tRNA(Tyr)  (cytosol)

2. L-Alanine:tRNA(Ala) ligase (AMP-forming), EC 6.1.1.7
   ATP + L-Alanine + H+ + tRNA(Ala) -> PPi + AMP + L-Alanyl-tRNA  (cytosol)

3. L-Asparagine:tRNA(Asn) ligase (AMP-forming), EC 6.1.1.22
   ATP + H+ + L-Asparagine + tRNA(Asn) -> PPi + AMP + Asn-tRNA(Asn)  (cytosol)

4. L-Glutamine:tRNA(Gln) ligase (AMP-forming), EC 6.1.1.18
   ATP + L-Glutamine + H+ + tRNA(Gln) -> PPi + AMP + Gln-tRNA(Gln)  (cytosol)

5. Glycine:tRNA(Gly) ligase (AMP-forming), EC 6.1.1.14
   ATP + Glycine + H+ + tRNA(Gly) -> PPi + AMP + Glycyl-tRNA(Gly)  (cytosol)

6. L-Isoleucine:tRNA(Ile) ligase (AMP-forming), EC 6.1.1.5
   ATP + H+ + L-Isoleucine + tRNA(Ile) -> PPi + AMP + L-Isoleucyl-tRNA(Ile)  (cytosol)

7. L-Methionine:tRNAMet ligase (AMP-forming), EC 6.1.1.10
   ATP + L-Methionine + H+ + tRNA(Met) -> PPi + AMP + L-Methionyl-tRNA  (cytosol)

8. L-Phenylalanine:tRNA(Ala) ligase (AMP-forming), EC 6.1.1.20
   ATP + L-Phenylalanine + H+ + tRNA(Phe) -> PPi + AMP + L-Phenylalanyl-tRNA(Phe)  (cytosol)

9. L-Proline:tRNA(Pro) ligase (AMP-forming), EC 6.1.1.15
   ATP + H+ + L-Proline + tRNA(Pro) -> PPi + AMP + L-Prolyl-tRNA(Pro)  (cytosol)

10. L-Serine:tRNA(Ser) ligase (AMP-forming), EC 6.1.1.11
   ATP + L-Serine + tRNA(Ser) -> PPi + AMP + L-Seryl-tRNA(Ser)  (cytosol)

11. L-Threonine:tRNA(Thr) ligase (AMP-forming), EC 6.1.1.3
   ATP + L-Threonine + tRNA(Thr) -> PPi + AMP + L-Threonyl-tRNA(Thr)  (cytosol)

12. L-Aspartate:tRNA(Asp) ligase (AMP-forming), EC 6.1.1.12, 6.1.1.23
   ATP + L-Aspartate + H+ + tRNA(Asp) -> PPi + AMP + L-Aspartyl-tRNA(Asp)  (cytosol)

Subsystem: Aminoacyl-tRNA biosynthesis